One subsystem of AGORA2 Brevibacillus borstelensis AK1, a genome-scale metabolic model of Brevibacillus borstelensis AK1, version 2.01: 16 reactions and 21 genes.

1. 4-amino-5-hydroxymethyl-2-methylpyrimidine synthetase
   5-amino-1-(5-phospho-D-ribosyl)imidazole + Water => 4-Amino-5-hydroxymethyl-2-methylpyrimidine + glycolaldehyde + 0.5 O2 + hydrogenphosphate  (cytosol)
   Genes: g.31926.CDS.104

2. hydroxymethylpyrimidine kinase (ATP), EC 2.7.1.49
   4-Amino-5-hydroxymethyl-2-methylpyrimidine + ATP => 4-Amino-2-methyl-5-phosphomethylpyrimidine + ADP + proton  (cytosol)
   Genes: 1300222.3.peg.1600 or 1300222.3.peg.675 or 1300222.3.peg.700

3. phosphomethylpyrimidine kinase, EC 2.7.4.7
   4-Amino-2-methyl-5-phosphomethylpyrimidine + ATP => 2-Methyl-4-amino-5-hydroxymethylpyrimidine diphosphate + ADP  (cytosol)
   Genes: 1300222.3.1600_18.peg

4. thiamine-phosphate diphosphorylase, EC 2.5.1.3
   2-Methyl-4-amino-5-hydroxymethylpyrimidine diphosphate + 4-Methyl-5-(2-phosphoethyl)-thiazole + proton => Diphosphate + Thiamin monophosphate  (cytosol)
   Genes: 1300222.3.peg.32 or 1300222.3.peg.33

5. thiamine-phosphate kinase, EC 2.7.4.16
   ATP + Thiamin monophosphate => ADP + Thiamine diphosphate  (cytosol)
   Genes: g.31926.CDS.3694

6. Thiamine-phosphate diphosphorylase
   2-Methyl-4-amino-5-hydroxymethylpyrimidine diphosphate + 4-Methyl-5-[2-(phosphonooxy)ethyl]-1,3-thiazole-2-carboxylate + 2 proton <=> Carbon dioxide + Diphosphate + Thiamin monophosphate  (cytosol)
   Genes: 1300222.3.32_5.peg or 1300222.3.33_5.peg

7. 4-amino-2-methyl-5-phosphomethylpyrimidine synthetase
   5-amino-1-(5-phospho-D-ribosyl)imidazole + Water + Nicotinamide adenine dinucleotide => 4-Amino-2-methyl-5-phosphomethylpyrimidine + 2 Formate + 3 proton + Nicotinamide adenine dinucleotide - reduced  (cytosol)
   Genes: 1300222.3.peg.704

8. 4-amino-2-methyl-5-phosphomethylpyrimidine synthetase
   5-amino-1-(5-phospho-D-ribosyl)imidazole + S-Adenosyl-L-methionine => 4-Amino-2-methyl-5-phosphomethylpyrimidine + carbon monoxide + 5-Deoxyadenosine + Formate + 2 proton + L-methionine  (cytosol)
   Genes: 1300222.3.704_16.peg

9. Glycine oxidase, EC 1.4.3.19
   Glycine + O2 => Hydrogen peroxide + Iminoglycine  (cytosol)
   Genes: 1300222.3.4470.peg

10. Thiazole synthase
   1-deoxy-D-xylulose 5-phosphate + Iminoglycine + Thiocarboxy-[ThiS protein] <=> 2-[(2R,5Z)-2-Carboxy-4-methylthiazol-5(2H)-ylidene]ethyl phosphate + 2 Water + proton + [ThiS protein]  (cytosol)
   Genes: 1300222.3.4244.peg

11. GLYO1
   Glycine + Water + O2 => glyoxylate + Hydrogen peroxide + Ammonium  (cytosol)
   Genes: g.31926.CDS.4746

12. tRNA uracil 4-sulfurtransferase
   Adenylyl-[ThiS protein] + S-sulfanylcysteine-[IscS protein] + Nicotinamide adenine dinucleotide phosphate - reduced <=> AMP + HS-[IscS protein] + Nicotinamide adenine dinucleotide phosphate + Thiocarboxy-[ThiS protein]  (cytosol)
   Genes: 1300222.3.3151_21.peg

13. thiazole phosphate synthesis
   ATP + L-cysteine + 1-deoxy-D-xylulose 5-phosphate + L-tyrosine => 4-Hydroxy-benzyl alcohol + 4-Methyl-5-(2-phosphoethyl)-thiazole + L-alanine + AMP + Carbon dioxide + Water + proton + Diphosphate  (cytosol)
   Genes: 1300222.3.peg.4244

14. Thiamin Pyrophosphokinase (Ec 2.7.6.2)
   ATP + Thiamin => AMP + proton + Thiamine diphosphate  (cytosol)
   Genes: g.31926.CDS.1937

15. thiaminase, EC 3.5.99.2
   Water + Thiamin => 4-Amino-5-hydroxymethyl-2-methylpyrimidine + 4-Methyl-5-(2-hydroxyethyl)-thiazole + proton  (cytosol)
   Genes: g.31926.CDS.4739 or g.31926.CDS.3717

16. hydroxyethylthiazole kinase, EC 2.7.1.50
   4-Methyl-5-(2-hydroxyethyl)-thiazole + ATP => 4-Methyl-5-(2-phosphoethyl)-thiazole + ADP + proton  (cytosol)
   Genes: g.31926.CDS.258

Genes: g.31926.CDS.104, 1300222.3.peg.704, 1300222.3.704_16.peg, 1300222.3.4244.peg, 1300222.3.4470.peg, g.31926.CDS.4746, g.31926.CDS.258, 1300222.3.peg.1600, 1300222.3.peg.675, 1300222.3.peg.700, 1300222.3.1600_18.peg, 1300222.3.3151_21.peg, 1300222.3.peg.4244, g.31926.CDS.1937, g.31926.CDS.4739, g.31926.CDS.3717, g.31926.CDS.3694, 1300222.3.peg.32, 1300222.3.peg.33, 1300222.3.32_5.peg, 1300222.3.33_5.peg

Subsystem: Thiamine metabolism